Thiamine diphosphate biosynthesis in Malikia granosa

Class: Cofactor biosynthesis. Proteins placed by automatic annotation (unreviewed entries).

Sub-pathway: 4-methyl-5-(2-phosphoethyl)-thiazole from 5-(2-hydroxyethyl)-4-methylthiazole
Step 1 of 1: hydroxyethylthiazole kinase (EC 2.7.1.50). Genes: thiM (C6P64_16245, A0A2S9K0W1)
  5-(2-hydroxyethyl)-4-methylthiazole + ATP = 4-methyl-5-(2-phosphooxyethyl)-thiazole + ADP + H(+) [RHEA:24212]

Sub-pathway: thiamine phosphate from 4-amino-2-methyl-5-diphosphomethylpyrimidine and 4-methyl-5-(2-phosphoethyl)-thiazole
Step 1 of 1: thiamine phosphate synthase (EC 2.5.1.3). Genes: thiE (C6P64_16250, A0A2S9K0Z6)
  4-methyl-5-(2-phosphooxyethyl)-thiazole + 4-amino-2-methyl-5-(diphosphooxymethyl)pyrimidine + H(+) = thiamine phosphate + diphosphate [RHEA:22328]
  2-[(2R,5Z)-2-carboxy-4-methylthiazol-5(2H)-ylidene]ethyl phosphate + 4-amino-2-methyl-5-(diphosphooxymethyl)pyrimidine + 2 H(+) = thiamine phosphate + CO2 + diphosphate [RHEA:47844]
  2-(2-carboxy-4-methylthiazol-5-yl)ethyl phosphate + 4-amino-2-methyl-5-(diphosphooxymethyl)pyrimidine + 2 H(+) = thiamine phosphate + CO2 + diphosphate [RHEA:47848]

Sub-pathway: thiamine diphosphate from thiamine phosphate
Step 1 of 1: thiamine-phosphate kinase (EC 2.7.4.16). Genes: thiL (C6P64_12510, A0A2S9K361)
  thiamine phosphate + ATP = thiamine diphosphate + ADP [RHEA:15913]

Not placed at a step:
Member: phosphomethylpyrimidine synthase (EC 4.1.99.17). Genes: thiC (C6P64_05050, A0A2S9K6V6)
  5-amino-1-(5-phospho-beta-D-ribosyl)imidazole + S-adenosyl-L-methionine = 4-amino-2-methyl-5-(phosphooxymethyl)pyrimidine + CO + 5'-deoxyadenosine + formate + L-methionine + 3 H(+) [RHEA:24840]
Member: thiazole synthase (EC 2.8.1.10). Genes: thiG (C6P64_08360, A0A2S9K592)
  [ThiS sulfur-carrier protein]-C-terminal-Gly-aminoethanethioate + 2-iminoacetate + 1-deoxy-D-xylulose 5-phosphate = [ThiS sulfur-carrier protein]-C-terminal Gly-Gly + 2-[(2R,5Z)-2-carboxy-4-methylthiazol-5(2H)-ylidene]ethyl phosphate + 2 H2O + H(+) [RHEA:26297]
Other members. Genes: thiD (C6P64_08375, A0A2S9K546), C6P64_05840 (A0A2S9K6N4)
